Organism: Planococcus lenghuensis. Proteins placed by automatic annotation (unreviewed entries).

Sub-pathway: UDP-alpha-D-glucuronate from UDP-alpha-D-glucose
Step 1 of 1: UDP-glucose 6-dehydrogenase (EC 1.1.1.22). Genes: B0X71_10470 (A0A1Q2KZ25)
  UDP-alpha-D-glucose + 2 NAD(+) + H2O = UDP-alpha-D-glucuronate + 2 NADH + 3 H(+) [RHEA:23596]

Pathway: UDP-alpha-D-glucuronate biosynthesis (nucleotide-sugar biosynthesis) in Planococcus lenghuensis.
